One subsystem of AGORA2 Collinsella aerofaciens ERR1022416, a genome-scale metabolic model of Collinsella aerofaciens ERR1022416, version 2.01: 11 reactions and 11 genes.

- ATP + 5-Phospho-alpha-D-ribose 1-diphosphate -> Diphosphate + 1-(5-Phosphoribosyl)-ATP in the cytosol. ATP phosphoribosyltransferase (EC 2.4.2.17), encoded by ERR1022416.contigs.RAST.CDS.384 or (ERR1022416.contigs.RAST.CDS.384 and unknown gene). MetaNetX MNXR68424.
- Water + 1-(5-Phosphoribosyl)-ATP -> proton + Diphosphate + 1-(5-Phosphoribosyl)-AMP in the cytosol. phosphoribosyl-ATP pyrophosphatase (EC 3.6.1.31), encoded by ERR1022416.contigs.RAST.CDS.377 and ERR1022416.contigs.RAST.CDS.376. MetaNetX MNXR4426.
- Water + 1-(5-Phosphoribosyl)-AMP -> 1-(5-Phosphoribosyl)-5-[(5-phosphoribosylamino)methylideneamino]imidazole-4-carboxamide in the cytosol. phosphoribosyl-AMP cyclohydrolase (EC 3.5.4.19), encoded by ERR1022416.contigs.RAST.CDS.376 and ERR1022416.contigs.RAST.CDS.377. MetaNetX MNXR4424.
- 1-(5-Phosphoribosyl)-5-[(5-phosphoribosylamino)methylideneamino]imidazole-4-carboxamide <-> 5-[(5-phospho-1-deoxyribulos-1-ylamino)methylideneamino]-1-(5-phosphoribosyl)imidazole-4-carboxamide in the cytosol. 1-(5-phosphoribosyl)-5-[(5-phosphoribosylamino)methylideneamino)imidazole-4-carboxamide isomerase (EC 5.3.1.16), encoded by ERR1022416.contigs.RAST.CDS.379. MetaNetX MNXR4439.
- L-glutamine + 5-[(5-phospho-1-deoxyribulos-1-ylamino)methylideneamino]-1-(5-phosphoribosyl)imidazole-4-carboxamide -> 5-Amino-1-(5-Phospho-D-ribosyl)imidazole-4-carboxamide + D-erythro-1-(Imidazol-4-yl)glycerol 3-phosphate + L-glutamate + proton in the cytosol. Imidazole-glycerol-3-phosphate synthase (EC 2.4.2.-), encoded by ERR1022416.contigs.RAST.CDS.380 and ERR1022416.contigs.RAST.CDS.378. MetaNetX MNXR31741.
- D-erythro-1-(Imidazol-4-yl)glycerol 3-phosphate -> Water + 3-(Imidazol-4-yl)-2-oxopropyl phosphate in the cytosol. imidazoleglycerol-phosphate dehydratase (EC 4.2.1.19), encoded by ERR1022416.contigs.RAST.CDS.381. MetaNetX MNXR3090.
- 2-Oxoglutarate + L-Histidinol phosphate <-> L-glutamate + 3-(Imidazol-4-yl)-2-oxopropyl phosphate in the cytosol. Histidinol-phosphate aminotransferase (EC 2.6.1.9), encoded by ERR1022416.contigs.RAST.CDS.382 and unknown gene. MetaNetX MNXR31722.
- Water + L-Histidinol phosphate -> L-Histidinol + hydrogenphosphate in the cytosol. histidinol-phosphatase (EC 3.1.3.15), encoded by ERR1022416.contigs.RAST.CDS.375. MetaNetX MNXR2969.
- L-Histidinol + Nicotinamide adenine dinucleotide <-> proton + L-Histidinal + Nicotinamide adenine dinucleotide - reduced in the cytosol. L-histidinol:NAD+ oxidoreductase, encoded by ERR1022416.contigs.RAST.CDS.383. MetaNetX MNXR58251.
- Water + L-Histidinal + Nicotinamide adenine dinucleotide -> 2 proton + L-histidine + Nicotinamide adenine dinucleotide - reduced in the cytosol. L-histidinal:NAD+ oxidoreductase, encoded by ERR1022416.contigs.RAST.CDS.383. MetaNetX MNXR59227.
- Water + imidazole-4-acetaldehyde + Nicotinamide adenine dinucleotide -> 2 proton + imidazol-4-ylacetate + Nicotinamide adenine dinucleotide - reduced in the cytosol. Imidazole Acetaldeyde Dehydrogenase (EC 1.2.1.3), encoded by ERR1022416.contigs.RAST.CDS.1566. Rhea 31062; KEGG R04065; MetaNetX MNXR95745.

Subsystem: Histidine metabolism